Organism: Petunia axillaris
Source: MapMan bin assignment (PLAZA 5.0)

NCRP (non-cysteine-rich-peptide) category (95):
Peaxi162Scf00003g02432, Peaxi162Scf00008g10013, Peaxi162Scf00016g00429, Peaxi162Scf00016g02323, Peaxi162Scf00016g03021, Peaxi162Scf00025g03219, Peaxi162Scf00036g00059, Peaxi162Scf00039g00199, Peaxi162Scf00043g00032, Peaxi162Scf00047g01323, Peaxi162Scf00050g00420, Peaxi162Scf00052g00121, Peaxi162Scf00059g00123, Peaxi162Scf00063g00411, Peaxi162Scf00063g00412, Peaxi162Scf00063g00413, Peaxi162Scf00063g00612, Peaxi162Scf00069g00163, Peaxi162Scf00069g02011, Peaxi162Scf00069g02012, Peaxi162Scf00073g00918, Peaxi162Scf00073g00919, Peaxi162Scf00075g01414, Peaxi162Scf00078g00078, Peaxi162Scf00078g00710,
Peaxi162Scf00081g01322, Peaxi162Scf00088g00016, Peaxi162Scf00089g01625, Peaxi162Scf00096g00152, Peaxi162Scf00097g00152, Peaxi162Scf00099g00061, Peaxi162Scf00107g00141, Peaxi162Scf00108g00316, Peaxi162Scf00110g02023, Peaxi162Scf00120g00014, Peaxi162Scf00120g00015, Peaxi162Scf00129g00636, Peaxi162Scf00157g00066, Peaxi162Scf00160g00120, Peaxi162Scf00160g01764, Peaxi162Scf00167g00611, Peaxi162Scf00170g00022, Peaxi162Scf00170g00215, Peaxi162Scf00188g00055, Peaxi162Scf00188g01031, Peaxi162Scf00192g00046, Peaxi162Scf00192g00414, Peaxi162Scf00232g00023, Peaxi162Scf00241g00218, Peaxi162Scf00263g00614,
Peaxi162Scf00268g00911, Peaxi162Scf00286g00028, Peaxi162Scf00299g00347, Peaxi162Scf00321g00513, Peaxi162Scf00326g00711, Peaxi162Scf00329g10011, Peaxi162Scf00340g00059, Peaxi162Scf00340g00412, Peaxi162Scf00351g00001, Peaxi162Scf00365g00051, Peaxi162Scf00365g00056, Peaxi162Scf00365g00064, Peaxi162Scf00365g00065, Peaxi162Scf00367g00073, Peaxi162Scf00384g00031, Peaxi162Scf00384g00036, Peaxi162Scf00391g00319, Peaxi162Scf00396g00051, Peaxi162Scf00429g00081, Peaxi162Scf00433g00025, Peaxi162Scf00449g00418, Peaxi162Scf00548g00113, Peaxi162Scf00548g00114, Peaxi162Scf00684g00234, Peaxi162Scf00685g00066,
Peaxi162Scf00685g00082, Peaxi162Scf00773g00011, Peaxi162Scf00789g00618, Peaxi162Scf00803g00005, Peaxi162Scf00841g00025, Peaxi162Scf00841g00039, Peaxi162Scf00845g00014, Peaxi162Scf00915g00011, Peaxi162Scf00916g00007, Peaxi162Scf00916g00008, Peaxi162Scf00916g00111, Peaxi162Scf00945g00110, Peaxi162Scf00984g00214, Peaxi162Scf00984g00215, Peaxi162Scf00984g00218, Peaxi162Scf00984g00219, Peaxi162Scf00984g00263, Peaxi162Scf01174g00118, Peaxi162Scf01876g00003, Peaxi162Scf03768g00001

CRP (cysteine-rich-peptide) category (60):
Peaxi162Scf00295g01127, Peaxi162Scf00015g00261, Peaxi162Scf00421g00827, Peaxi162Scf00219g00078, Peaxi162Scf00411g00081, Peaxi162Scf00079g02424, Peaxi162Scf00449g00013, Peaxi162Scf00015g01914, Peaxi162Scf01113g00005, Peaxi162Scf00096g01617, Peaxi162Scf00081g00088, Peaxi162Scf01111g00007, Peaxi162Scf00724g00001, Peaxi162Scf00228g00028, Peaxi162Scf00060g02217, Peaxi162Scf00071g00616, Peaxi162Scf00037g00921, Peaxi162Scf00008g00075, Peaxi162Scf00219g00718, Peaxi162Scf00365g00066, Peaxi162Scf00785g00321, Peaxi162Scf00038g01633, Peaxi162Scf00332g00733, Peaxi162Scf00060g02215, Peaxi162Scf00034g00145,
Peaxi162Scf00131g00175, Peaxi162Scf00219g00714, Peaxi162Scf00732g00240, Peaxi162Scf00628g00516, Peaxi162Scf00192g00923, Peaxi162Scf00232g00529, Peaxi162Scf00463g00054, Peaxi162Scf00016g00045, Peaxi162Scf00006g00087, Peaxi162Scf00035g00315, Peaxi162Scf00219g00719, Peaxi162Scf00000g03513, Peaxi162Scf02133g00016, Peaxi162Scf01825g00002, Peaxi162Scf00756g10018, Peaxi162Scf00003g00079, Peaxi162Scf00046g00719, Peaxi162Scf00438g00822, Peaxi162Scf00178g00710, Peaxi162Scf00067g00252, Peaxi162Scf00673g00001, Peaxi162Scf00438g00830, Peaxi162Scf00316g00075, Peaxi162Scf00274g00033, Peaxi162Scf00132g00516,
Peaxi162Scf00274g00624, Peaxi162Scf00013g00332, Peaxi162Scf00017g02520, Peaxi162Scf00219g00716, Peaxi162Scf00206g01012, Peaxi162Scf00219g00712, Peaxi162Scf00058g02613, Peaxi162Scf00039g00298, Peaxi162Scf00450g00215, Peaxi162Scf00363g00049

MapMan bin: Phytohormone action > signalling peptides
Identifier: 11.10
Parent bin: Phytohormone action
Child terms with annotated genes: Phytohormone action > signalling peptides > NCRP (non-cysteine-rich-peptide) category (95); Phytohormone action > signalling peptides > CRP (cysteine-rich-peptide) category (60)
